Pentose phosphate pathway - Limnoglobus roseus
KEGG pathway lrs00030
Organism: Limnoglobus roseus (Prokaryotes > Bacteria > Planctomycetota > Limnoglobus)
Projected from a reference pathway through KEGG orthologs, so not all of it need apply to this organism.
Class: Metabolism > Carbohydrate metabolism

The pentose phosphate pathway is a process of glucose turnover that produces NADPH as reducing equivalents and pentoses as essential parts of nucleotides. There are two different phases in the pathway. One is irreversible oxidative phase in which glucose-6P is converted to ribulose-5P by oxidative decarboxylation, and NADPH is generated. The other is reversible non-oxidative phase in which phosphorylated sugars are interconverted to generate xylulose-5P, ribulose-5P, and ribose-5P. Phosphoribosyl pyrophosphate (PRPP) formed from ribose-5P is an activated compound used in the biosynthesis of histidine and purine/pyrimidine nucleotides. This pathway map also shows the Entner-Doudoroff pathway where 6-P-gluconate is dehydrated and then cleaved into pyruvate and glyceraldehyde-3P.

[Pentose phosphate pathway (Pentose phosphate cycle) (module M00004, complete in this genome)]
Step 1: beta-D-Glucose 6-phosphate => D-Glucono-1,5-lactone 6-phosphate. beta-D-Glucose 6-phosphate + NADP+ <=> D-Glucono-1,5-lactone 6-phosphate + NADPH + H+ (R02736, EC 1.1.1.363, 1.1.1.49). Catalysed by glucose-6-phosphate 1-dehydrogenase: zwf (PX52LOC_05502). Alternatively: beta-D-Glucose 6-phosphate + NAD+ <=> D-Glucono-1,5-lactone 6-phosphate + NADH + H+ (R10907, EC 1.1.1.363). Catalysed by glucose-6-phosphate 1-dehydrogenase: zwf.
Step 2: D-Glucono-1,5-lactone 6-phosphate => 6-Phospho-D-gluconate. D-Glucono-1,5-lactone 6-phosphate + H2O <=> 6-Phospho-D-gluconate (R02035, EC 3.1.1.31). Catalysed by 6-phosphogluconolactonase: PX52LOC_06159, PX52LOC_01099.
Step 3: 6-Phospho-D-gluconate => D-Ribulose 5-phosphate. 6-Phospho-D-gluconate + NADP+ <=> D-Ribulose 5-phosphate + CO2 + NADPH + H+ (R01528, EC 1.1.1.44). Catalysed by 6-phosphogluconate dehydrogenase: PX52LOC_02765, gnd (PX52LOC_02898). Alternatively: 6-Phospho-D-gluconate + NAD+ <=> D-Ribulose 5-phosphate + CO2 + NADH + H+ (R10221, EC 1.1.1.343). Catalysed by 6-phosphogluconate dehydrogenase: PX52LOC_02765, gnd.
Step 4: D-Ribulose 5-phosphate <=> D-Xylulose 5-phosphate (R01529, EC 5.1.3.1). Catalysed by ribulose-phosphate 3-epimerase: rpe (PX52LOC_05124), PX52LOC_07276.
Step 5: From the product of step 3: D-Ribulose 5-phosphate <=> D-Ribose 5-phosphate. D-Ribose 5-phosphate <=> D-Ribulose 5-phosphate (R01056, EC 5.3.1.6). Catalysed by ribose 5-phosphate isomerase A: PX52LOC_00239; ribose 5-phosphate isomerase B: rpiB (PX52LOC_03033).
Step 6: D-Ribose 5-phosphate + D-Xylulose 5-phosphate <=> Sedoheptulose 7-phosphate + D-Glyceraldehyde 3-phosphate. Sedoheptulose 7-phosphate + D-Glyceraldehyde 3-phosphate <=> D-Ribose 5-phosphate + D-Xylulose 5-phosphate (R01641, EC 2.2.1.1). Catalysed by transketolase: tkt (PX52LOC_04046).
Step 7: Sedoheptulose 7-phosphate + D-Glyceraldehyde 3-phosphate <=> D-Erythrose 4-phosphate + D-Fructose 6-phosphate (R08575, EC 2.2.1.2). Catalysed by transaldolase: PX52LOC_08210.
Step 8: D-Erythrose 4-phosphate + D-Xylulose 5-phosphate <=> D-Fructose 6-phosphate + D-Glyceraldehyde 3-phosphate. D-Fructose 6-phosphate + D-Glyceraldehyde 3-phosphate <=> D-Erythrose 4-phosphate + D-Xylulose 5-phosphate (R01067, EC 2.2.1.1). Catalysed by transketolase: tkt.
Step 9: D-Fructose 6-phosphate <=> alpha-D-Glucose 6-phosphate. alpha-D-Glucose 6-phosphate <=> D-Fructose 6-phosphate (R13199, EC 5.3.1.9). Catalysed by glucose-6-phosphate isomerase: PX52LOC_08201, PX52LOC_00820.
Step 10: alpha-D-Glucose 6-phosphate <=> beta-D-Glucose 6-phosphate (R02739, EC 5.3.1.9). Catalysed by glucose-6-phosphate isomerase: PX52LOC_08201, PX52LOC_00820.

[Further reactions]
  D-Fructose 6-phosphate => D-Fructose 1,6-bisphosphate. ATP + D-Fructose 6-phosphate <=> ADP + D-Fructose 1,6-bisphosphate (R00756, EC 2.7.1.11). Catalysed by 6-phosphofructokinase 1: PX52LOC_07470; ATP-dependent phosphofructokinase / diphosphate-dependent phosphofructokinase: PX52LOC_00875.
  2-Dehydro-3-deoxy-6-phospho-D-gluconate <=> D-Glyceraldehyde 3-phosphate + Pyruvate (R05605, EC 4.1.2.14). Catalysed by 2-dehydro-3-deoxyphosphogluconate aldolase / (4S)-4-hydroxy-2-oxoglutarate aldolase: PX52LOC_08199.
  D-Ribose 5-phosphate <=> 5-Phospho-alpha-D-ribose 1-diphosphate. ATP + D-Ribose 5-phosphate <=> AMP + 5-Phospho-alpha-D-ribose 1-diphosphate (R01049, EC 2.7.6.1). Catalysed by ribose-phosphate pyrophosphokinase: PX52LOC_03466.
  2-Dehydro-3-deoxy-D-gluconate => 2-Dehydro-3-deoxy-6-phospho-D-gluconate. ATP + 2-Dehydro-3-deoxy-D-gluconate <=> ADP + 2-Dehydro-3-deoxy-6-phospho-D-gluconate (R01541, EC 2.7.1.45). Catalysed by 2-dehydro-3-deoxygluconokinase: PX52LOC_03540, PX52LOC_05510.
  D-Xylulose 5-phosphate => D-Glyceraldehyde 3-phosphate. D-Xylulose 5-phosphate + Orthophosphate <=> Acetyl phosphate + D-Glyceraldehyde 3-phosphate + H2O (R01621, EC 4.1.2.9). Catalysed by xylulose-5-phosphate/fructose-6-phosphate phosphoketolase: PX52LOC_03702, PX52LOC_03789, PX52LOC_07447.
  D-Fructose 6-phosphate <=> D-Fructose 1,6-bisphosphate. Diphosphate + D-Fructose 6-phosphate <=> Orthophosphate + D-Fructose 1,6-bisphosphate (R00764, EC 2.7.1.90). Catalysed by ATP-dependent phosphofructokinase / diphosphate-dependent phosphofructokinase: PX52LOC_00875.
  alpha-D-Glucose 6-phosphate <=> beta-D-Fructose 6-phosphate (R02740, EC 5.3.1.9). Catalysed by glucose-6-phosphate isomerase: PX52LOC_08201, PX52LOC_00820.
  D-Gluconic acid => 6-Phospho-D-gluconate. ATP + D-Gluconic acid <=> ADP + 6-Phospho-D-gluconate (R01737, EC 2.7.1.12). Catalysed by gluconokinase: PX52LOC_07383.
  D-Glycerate => 2-Phospho-D-glycerate. D-Glycerate + ATP <=> 2-Phospho-D-glycerate + ADP (R08572, EC 2.7.1.165). Catalysed by glycerate 2-kinase: PX52LOC_00464.
  D-Glucono-1,5-lactone => D-Gluconic acid. D-Glucono-1,5-lactone + H2O <=> D-Gluconic acid (R01519, EC 3.1.1.17). Catalysed by gluconolactonase: PX52LOC_04333, PX52LOC_00345, PX52LOC_02614, PX52LOC_02724.
  alpha-D-Ribose 1-phosphate <=> D-Ribose 5-phosphate (R01057, EC 5.4.2.2). Catalysed by phosphoglucomutase: PX52LOC_04148.
  beta-D-Glucose <=> D-Glucono-1,5-lactone. beta-D-Glucose + NAD+ <=> D-Glucono-1,5-lactone + NADH + H+ (R01520, EC 1.1.1.47). Catalysed by glucose 1-dehydrogenase: PX52LOC_06863, PX52LOC_01950.
  beta-D-Glucose <=> D-Glucono-1,5-lactone. beta-D-Glucose + NADP+ <=> D-Glucono-1,5-lactone + NADPH + H+ (R01521, EC 1.1.1.47). Catalysed by glucose 1-dehydrogenase: PX52LOC_06863, PX52LOC_01950.
  2-Deoxy-D-ribose 5-phosphate <=> D-Glyceraldehyde 3-phosphate. 2-Deoxy-D-ribose 5-phosphate <=> D-Glyceraldehyde 3-phosphate + Acetaldehyde (R01066, EC 4.1.2.4). Catalysed by deoxyribose-phosphate aldolase: PX52LOC_03849.
  D-Glucose => D-Glucono-1,5-lactone. D-Glucose + Ubiquinone <=> D-Glucono-1,5-lactone + Ubiquinol (R06620, EC 1.1.5.2). Catalysed by quinoprotein glucose dehydrogenase: PX52LOC_00498, PX52LOC_01383.

[Compounds on the reference map, across all species]
Pyruvate; D-Glucose; D-Fructose 6-phosphate; D-Ribose 5-phosphate; D-Glyceraldehyde 3-phosphate; 5-Phospho-alpha-D-ribose 1-diphosphate; D-Ribose; 3-Phospho-D-glycerate; D-Glucono-1,5-lactone; D-Ribulose 5-phosphate; 2-Dehydro-3-deoxy-D-gluconate; beta-D-Glucose; D-Xylulose 5-phosphate; D-Gluconic acid; D-Glycerate; D-Erythrose 4-phosphate; 6-Phospho-D-gluconate; D-Fructose 1,6-bisphosphate; D-Glyceraldehyde; alpha-D-Ribose 1-phosphate; 2-Phospho-D-glycerate; alpha-D-Glucose 6-phosphate; 2-Deoxy-D-ribose 1-phosphate; 2-Deoxy-D-ribose 5-phosphate; D-Ribose 1,5-bisphosphate; beta-D-Glucose 6-phosphate; D-Ribulose 1,5-bisphosphate; 6-Phospho-2-dehydro-D-gluconate; D-Glucono-1,5-lactone 6-phosphate; Deoxyribose; Sedoheptulose; 2-Amino-2-deoxy-D-gluconate; 2-Dehydro-3-deoxy-6-phospho-D-gluconate; Sedoheptulose 7-phosphate; D-arabino-Hex-3-ulose 6-phosphate; 2-Keto-D-gluconic acid; D-Glucosaminate-6-phosphate

[Modules complete in this genome]
  Pentose phosphate pathway (Pentose phosphate cycle) (M00004)
  PRPP biosynthesis, ribose-5P => PRPP (M00005)
  Pentose phosphate pathway, oxidative phase, glucose-6P => ribulose-5P (M00006)
  Pentose phosphate pathway, non-oxidative phase, fructose-6P => ribose-5P (M00007)

[Related pathways]
  Glycolysis / Gluconeogenesis; Pentose and glucuronate interconversions; Galactose metabolism; Purine metabolism; Pyrimidine metabolism; Histidine metabolism; Glyoxylate and dicarboxylate metabolism; Vitamin B6 metabolism
